RNA biosynthesis > RNA polymerase II-dependent transcription > RNA polymerase-II assembly and nuclear import > nuclear import factor (GPN2/QQT1)
Micromonas commoda, MapMan bin assignment (PLAZA 5.0)

Identifier: 15.3.1.4
Parent bin: RNA biosynthesis > RNA polymerase II-dependent transcription > RNA polymerase-II assembly and nuclear import

Genes assigned to this bin (1):
- MCO09G761
